tramadol pharmacodynamics pathway
Ictidomys tridecemlineatus, Rat Genome Database Pathway Ontology annotations

The pathway of tramadol-target interaction and of the biochemical or physiological responses to drug. Tramadol is an analgesic used for the treatment of pain. The drug and its o-desmethyl metabolite are weak, but selective opiate receptor 3 (OP3) agonists. Genetic variations can cause differences in the response of the organism to the drug.

Identifier: PW:0001100
Parent terms: is a tramadol drug pathway
Evidence codes: ISO sequence orthology

Genes annotated directly: ISO from SMPDB (30):
- Adra1a (adrenoceptor alpha 1A)
- Atp1a1 (ATPase Na+/K+ transporting subunit alpha 1)
- Atp1a3 (ATPase Na+/K+ transporting subunit alpha 3)
- Atp1b1 (ATPase Na+/K+ transporting subunit beta 1)
- Atp1b2 (ATPase Na+/K+ transporting subunit beta 2)
- Atp1b3 (ATPase Na+/K+ transporting subunit beta 3)
- Atp1b4 (ATPase Na+/K+ transporting family member beta 4)
- Cacna1a (calcium voltage-gated channel subunit alpha1 A)
- Cacna2d2 (calcium voltage-gated channel auxiliary subunit alpha2delta 2)
- Cacnb1 (calcium voltage-gated channel auxiliary subunit beta 1)
- Chrna4 (cholinergic receptor nicotinic alpha 4 subunit)
- Chrnb2 (cholinergic receptor nicotinic beta 2 subunit)
- Drd1 (dopamine receptor D1)
- Fxyd2 (FXYD domain containing ion transport regulator 2)
- Grin1 (glutamate ionotropic receptor NMDA type subunit 1)
- Grin2a (glutamate ionotropic receptor NMDA type subunit 2A)
- Grin3a (glutamate ionotropic receptor NMDA type subunit 3A)
- Htr1a (5-hydroxytryptamine receptor 1A)
- Kcnd2 (potassium voltage-gated channel subfamily D member 2)
- Kcnip2 (potassium voltage-gated channel interacting protein 2)
- LOC101966280 (sodium/potassium-transporting ATPase subunit alpha-4)
- LOC101966570 (sodium/potassium-transporting ATPase subunit alpha-2)
- Oprm1 (opioid receptor mu 1)
- Pcsk2 (proprotein convertase subtilisin/kexin type 2)
- Pomc (proopiomelanocortin)
- Scn10a (sodium voltage-gated channel alpha subunit 10)
- Scn1b (sodium voltage-gated channel beta subunit 1)
- Slc6a2 (solute carrier family 6 member 2)
- Slc6a3 (solute carrier family 6 member 3)
- Slc6a4 (solute carrier family 6 member 4)
